Organism: Mus musculus

Inferred computationally, by protein orthology, from the curated human pathway; names of forms and residue numbers follow that pathway's proteins.

Steps (the source gives no order; links and order are inferred where one step's product is used by another):

Reaction 1: Phosphorylation of HSF1 at Ser326 induces transactivation
Equation: ATP + HSF1 trimer → p-S326-HSF1 trimer + ADP
Takes place in: nucleoplasm
Catalysed by: mTORC1 dimer, protein serine/threonine kinase activity (active unit: MTOR) (EC 2.7.11.-)
Where:
  HSF1 trimer = complex of 3 hC36,103-HSF1
  hC36,103-HSF1: with L-cystine (cross-link) at 103, L-cystine (cross-link) at 36
  p-S326-HSF1 trimer = complex of 3 phospho-Hsf1 {L-cystine (cross-link) at 103, L-cystine (cross-link) at 36, O-phospho-L-serine at 326}
  mTORC1 dimer = complex of 2 MLST8:MTOR:RPTOR:AKT1S1
  MLST8:MTOR:RPTOR:AKT1S1 = complex of MLST8, RPTOR, AKT1S1, MTOR
Evidence (PubMed): 20605781, 22768106, 15760475
Next: step 3

Reaction 2: Phosphorylation of HSF1 at Ser230 induces transactivation
Equation: ATP + HSF1 trimer → ADP + p-S230-HSF1 trimer
Takes place in: nucleoplasm
Catalysed by: CaMKII, protein serine/threonine kinase activity (EC 2.7.11.-)
Where:
  p-S230-HSF1 trimer = complex of 3 phospho-Hsf1 {L-cystine (cross-link) at 103, L-cystine (cross-link) at 36, O-phospho-L-serine at 230}
  CaMKII = complex of 4 p-CAMK2D, p-CAMK2G, 8 p-CAMK2A, p-CAMK2B
  p-CAMK2D, p-CAMK2G = any of p-T287-Camk2d, p-T287-CAMK2G (Camk2g)
  p-T287-Camk2d: with O-phospho-L-threonine at 287
  p-T287-CAMK2G (Camk2g): with O-phospho-L-threonine at 287
  p-CAMK2A, p-CAMK2B = any of p-T286-Camk2a, p-T287-CAMK2B (Camk2b)
  p-T286-Camk2a: with O-phospho-L-threonine at 286
  p-T287-CAMK2B (Camk2b): with O-phospho-L-threonine at 287
Evidence (PubMed): 7760831, 8622685, 7623826, 11447121, 15760475
Next: step 3

Reaction 3: HSF1-mediated gene expression
Equation: HSF1 trimer:target gene → Heat shock inducible proteins
Takes place in: nucleoplasm
Positive regulators: p-S230-HSF1 trimer | p-S326-HSF1 trimer
Where:
  HSF1 trimer:target gene = complex of Ghost homologue of HSF1 target gene, HSF1 trimer
  Heat shock inducible proteins = any of HSBP1, Hsp90aa1(2-732), Hsp90ab1, HSPA1L, HSPA8, DNAJB1, Homologues of HSPA1A, CRYAB, HSPB8
  Homologues of HSPA1A = any of HSPA1A (Hspa1b), HSPA1A
Evidence (PubMed): 3211126, 14668476, 15270074, 23959860, 17558451, 22216241, 11818576, 8455624, 17216044

Genes (sub-pathways included) (24): Akt1s1, Camk2a, Camk2b, Camk2d, Camk2g, Crebbp, Cryab, Dnajb1, Ep300, Fkbp4, Hsbp1, Hsf1, Hsp90aa1, Hsp90ab1, Hspa1a, Hspa1b, Hspa1l, Hspa2, Hspa8, Hspb8, Mlst8, Mtor, Ptges3, Rptor

Name of the pathway: HSF1-dependent transactivation
Reactome R-MMU-3371571; GO: regulation of cellular response to heat (GO:1900034)

Parent pathway: Cellular response to heat stress
Child pathways:
- Attenuation phase

Evidence (PubMed): 9121459, 7760831, 8631933, 14668476, 8622685, 9606196, 7623826, 15760475, 11447121, 9011567